A KEGG organism pathway
Organism: Thioclava litoralis (Prokaryotes > Bacteria > Alphaproteobacteria > Thioclava)
Derived from the reference map by orthology, which does not show that the pathway is active here.
Only part of this genome's gene assignments is listed here.

## Reaction sequence 1
1) UDP => dUDP. dUDP + Thioredoxin disulfide + H2O <=> Thioredoxin + UDP (R02018, EC 1.17.4.1). Catalysed by ribonucleoside-diphosphate reductase beta chain: nrdF (RPE78_14015).
2) dUDP <=> dUTP. ATP + dUDP <=> ADP + dUTP (R02331, EC 2.7.4.6). Catalysed by nucleoside-diphosphate kinase: ndk (RPE78_11925).
3) dUTP => dUMP. dUTP + H2O <=> dUMP + Diphosphate (R02100, EC 3.6.1.23). Catalysed by dUTP diphosphatase: dut (RPE78_08660).
4) dUMP => dTMP. 5,10-Methylenetetrahydrofolate + dUMP + NADPH + H+ <=> Tetrahydrofolate + dTMP + NADP+ (R06613, EC 2.1.1.148). Catalysed by thymidylate synthase (FAD): thyX (RPE78_02615).
5) dTMP => dTDP. ATP + dTMP <=> ADP + dTDP (R02094, EC 2.7.4.9). Catalysed by dTMP kinase: tmk (RPE78_01550).
6) dTDP <=> dTTP. ATP + dTDP <=> ADP + dTTP (R02093, EC 2.7.4.6). Catalysed by nucleoside-diphosphate kinase: ndk.

## Reaction sequence 2 (genes listed for only part of it)
1) Uracil <=> 5,6-Dihydrouracil. 5,6-Dihydrouracil + NAD+ <=> Uracil + NADH + H+ (R00977, EC 1.3.1.1). Catalysed by dihydropyrimidine dehydrogenase (NAD+) subunit PreA: preA (RPE78_00940).
2) 5,6-Dihydrouracil <=> 3-Ureidopropionate. 5,6-Dihydrouracil + H2O <=> 3-Ureidopropionate (R02269, EC 3.5.2.2). Catalysed by dihydropyrimidinase: hydA (RPE78_00905).
3) 3-Ureidopropionate => beta-Alanine. Reaction R00905.
4) New starting compound: Thymine <=> (R)-5,6-Dihydrothymine. (R)-5,6-Dihydrothymine + NAD+ <=> Thymine + NADH + H+ (R11026, EC 1.3.1.1). Catalysed by dihydropyrimidine dehydrogenase (NAD+) subunit PreA: preA.
5) (R)-5,6-Dihydrothymine <=> (R)-3-Ureidoisobutyrate. (R)-5,6-Dihydrothymine + H2O <=> (R)-3-Ureidoisobutyrate (R03055, EC 3.5.2.2). Catalysed by dihydropyrimidinase: hydA.
6) (R)-3-Ureidoisobutyrate => (R)-3-Amino-2-methylpropanoate. Reaction R04666.

## Reaction sequence 3
1) ADP => dADP. dADP + Thioredoxin disulfide + H2O <=> Thioredoxin + ADP (R02017, EC 1.17.4.1). Catalysed by ribonucleoside-diphosphate reductase beta chain: nrdF.
2) dADP => dATP. ATP + dADP <=> ADP + dATP (R01137, EC 2.7.4.6). Catalysed by nucleoside-diphosphate kinase: ndk.
3) New starting compound: GDP => dGDP. dGDP + Thioredoxin disulfide + H2O <=> GDP + Thioredoxin (R02019, EC 1.17.4.1). Catalysed by ribonucleoside-diphosphate reductase beta chain: nrdF.
4) dGDP => dGTP. ATP + dGDP <=> ADP + dGTP (R01857, EC 2.7.4.6). Catalysed by nucleoside-diphosphate kinase: ndk.
5) New starting compound: CDP => dCDP. dCDP + Thioredoxin disulfide + H2O <=> Thioredoxin + CDP (R02024, EC 1.17.4.1). Catalysed by ribonucleoside-diphosphate reductase beta chain: nrdF.
6) dCDP <=> dCTP. ATP + dCDP <=> ADP + dCTP (R02326, EC 2.7.4.6). Catalysed by nucleoside-diphosphate kinase: ndk.
7) New starting compound: UDP => dUDP. Reaction R02018 (nrdF), as in step 1 of reaction sequence 1.
8) dUDP <=> dUTP. Reaction R02331 (ndk), as in step 2 of reaction sequence 1.

## Reaction sequence 4 (genes listed for only part of it)
1) UMP <=> UDP. ATP + UMP <=> ADP + UDP (R00158, EC 2.7.4.22). Catalysed by uridylate kinase: pyrH (RPE78_13175).
2) UDP <=> UTP. ATP + UDP <=> ADP + UTP (R00156, EC 2.7.4.6). Catalysed by nucleoside-diphosphate kinase: ndk.
3) UTP => CTP. Reaction R00571 or R00573.
4) CTP <=> CDP. ATP + CDP <=> ADP + CTP (R00570, EC 2.7.4.6). Catalysed by nucleoside-diphosphate kinase: ndk.

## Further reactions
- L-Glutamine => Carbamoyl phosphate. 2 ATP + L-Glutamine + HCO3- + H2O <=> 2 ADP + Orthophosphate + L-Glutamate + Carbamoyl phosphate (R00575, EC 6.3.5.5). Catalysed by carbamoyl-phosphate synthase large subunit: carB (RPE78_08725); carbamoyl-phosphate synthase small subunit: carA (RPE78_10380).
- N-Carbamoyl-L-aspartate <=> (S)-Dihydroorotate. (S)-Dihydroorotate + H2O <=> N-Carbamoyl-L-aspartate (R01993, EC 3.5.2.3). Catalysed by dihydroorotase: pyrC (RPE78_00415), pyrC (RPE78_04550).
- Orotidine 5'-phosphate => UMP. Orotidine 5'-phosphate <=> UMP + CO2 (R00965, EC 4.1.1.23). Catalysed by orotidine-5'-phosphate decarboxylase: pyrF (RPE78_05165).
- Uracil => UMP. UMP + Diphosphate <=> Uracil + 5-Phospho-alpha-D-ribose 1-diphosphate (R00966, EC 2.4.2.9). Catalysed by uracil phosphoribosyltransferase: upp (RPE78_03720).
- UMP => Uridine. UMP + H2O <=> Uridine + Orthophosphate (R00963, EC 3.1.3.5). Catalysed by 5'/3'-nucleotidase: surE (RPE78_11020).
- Uracil <=> Pseudouridine 5'-phosphate. Uracil + D-Ribose 5-phosphate <=> Pseudouridine 5'-phosphate + H2O (R01055, EC 4.2.1.70). Catalysed by pseudouridylate synthase: RPE78_12645.
- dUMP => dUDP. ATP + dUMP <=> ADP + dUDP (R02098, EC 2.7.4.9). Catalysed by dTMP kinase: tmk.
- dUMP => Deoxyuridine. dUMP + H2O <=> Deoxyuridine + Orthophosphate (R02102, EC 3.1.3.5). Catalysed by 5'/3'-nucleotidase: surE.
- dTMP => Thymidine. dTMP + H2O <=> Thymidine + Orthophosphate (R01569, EC 3.1.3.5). Catalysed by 5'/3'-nucleotidase: surE.
- dTTP => dTMP. dTTP + H2O <=> dTMP + Diphosphate (R11323, EC 3.6.1.9, 3.6.1.-). Catalysed by nucleoside triphosphate diphosphatase: mazG (RPE78_12445); nucleoside triphosphate pyrophosphatase: RPE78_09045.
- UTP => UMP. UTP + H2O <=> UMP + Diphosphate (R00662, EC 3.6.1.9, 3.6.1.-). Catalysed by nucleoside triphosphate diphosphatase: mazG; nucleoside triphosphate pyrophosphatase: RPE78_09045.
- CTP => CMP. CTP + H2O <=> CMP + Diphosphate (R00515, EC 3.6.1.9, 3.6.1.-). Catalysed by nucleoside triphosphate diphosphatase: mazG; nucleoside triphosphate pyrophosphatase: RPE78_09045.
- CMP => Cytidine. CMP + H2O <=> Cytidine + Orthophosphate (R00511, EC 3.1.3.5). Catalysed by 5'/3'-nucleotidase: surE.
- dCMP => Deoxycytidine. dCMP + H2O <=> Deoxycytidine + Orthophosphate (R01664, EC 3.1.3.5). Catalysed by 5'/3'-nucleotidase: surE.
- 2'-Deoxy-5-hydroxymethylcytidine-5'-diphosphate => 2'-Deoxy-5-hydroxymethylcytidine-5'-triphosphate. 2'-Deoxy-5-hydroxymethylcytidine-5'-diphosphate + ATP <=> 2'-Deoxy-5-hydroxymethylcytidine-5'-triphosphate + ADP (R00139, EC 2.7.4.6). Catalysed by nucleoside-diphosphate kinase: ndk.
- 3'-UMP => Uridine. 3'-UMP + H2O <=> Uridine + Orthophosphate (R01877, EC 3.1.3.6). Catalysed by 5'/3'-nucleotidase: surE.
- 3'-CMP => Cytidine. 3'-CMP + H2O <=> Cytidine + Orthophosphate (R02370, EC 3.1.3.6). Catalysed by 5'/3'-nucleotidase: surE.

Name of this pathway: Pyrimidine metabolism - Thioclava litoralis
KEGG pathway tlb00240
Class: Metabolism > Nucleotide metabolism

## Modules complete in this genome
- Pyrimidine degradation, uracil => beta-alanine, thymine => 3-aminoisobutanoate (M00046)
- Pyrimidine deoxyribonucleotide biosynthesis, UDP => dTTP (M00938)
